Pyridoxal 5'-phosphate salvage in Suhomyces tanzawaensis NRRL Y-17324

Class: Cofactor metabolism. Proteins placed by automatic annotation (unreviewed entries).

Other members. Genes: CANTADRAFT_21276 (A0A1E4SKI0)
